Bacteriochlorophyll biosynthesis in Acidisphaera rubrifaciens HS-AP3

Class: Porphyrin-containing compound metabolism. Proteins placed by automatic annotation (unreviewed entries).

Other members. Genes: Asru_0657_02 (A0A0D6PBC0)
